Pathway: Base excision repair - Dickeya ananatis
KEGG pathway dad03410
Organism: Dickeya ananatis (Prokaryotes > Bacteria > Enterobacteria > Dickeya)
Genes are placed on KEGG's reference pathway by orthology. The organism may not use every step.
Only part of this genome's gene assignments is listed here.
Class: Genetic Information Processing > Replication and repair

Base excision repair (BER) is the predominant DNA damage repair pathway for the processing of small base lesions, derived from oxidation and alkylation damages. BER is normally defined as DNA repair initiated by lesion-specific DNA glycosylases and completed by either of the two sub-pathways: short-patch BER where only one nucleotide is replaced and long-patch BER where 2-13 nucleotides are replaced. Each sub-pathway of BER relies on the formation of protein complexes that assemble at the site of the DNA lesion and facilitate repair in a coordinated fashion. This process of complex formation appears to provide an increase in specificity and efficiency to the BER pathway, thereby facilitating the maintenance of genome integrity by preventing the accumulation of highly toxic repair intermediates.

Genes
xthA (V6C41_18140): (GenBank) exodeoxyribonuclease III [K01142; EC 3.1.11.2]
nfo (V6C41_17130): (GenBank) deoxyribonuclease IV [K01151; EC 3.1.21.2]
V6C41_08685: DNA-3-methyladenine glycosylase I [K01246; EC 3.2.2.20]
V6C41_12245: DNA-3-methyladenine glycosylase [K01247; EC 3.2.2.21]
ligA (V6C41_03490): (GenBank) NAD-dependent DNA ligase LigA [K01972; EC 6.5.1.2]
ligB (V6C41_07795): (GenBank) NAD-dependent DNA ligase LigB [K01972; EC 6.5.1.2]
mutY (V6C41_12620): (GenBank) A/G-specific adenine glycosylase [K03575; EC 3.2.2.31]
ung (V6C41_02215): (GenBank) uracil-DNA glycosylase [K03648; EC 3.2.2.27]
recJ (V6C41_11510): single-stranded-DNA-specific exonuclease [K07462; EC 3.1.-.-]
mutM (V6C41_08190): (GenBank) bifunctional DNA-formamidopyrimidine glycosylase/DNA-(apurinic or apyrimidinic site) lyase [K10563; EC 3.2.2.23, 4.2.99.18]
nth (V6C41_18370): (GenBank) endonuclease III [K10773; EC 3.2.2.-, 4.2.99.18]
